Organism: Pseudoalteromonas byunsanensis. Proteins placed by automatic annotation (unreviewed entries).

Member: inosine kinase (EC 2.7.1.73). Genes: gsk (BIW53_10235, A0A1S1N324)
  inosine + ATP = IMP + ADP + H(+) [RHEA:21140]
  guanosine + ATP = GMP + ADP + H(+) [RHEA:27710]

Pathway: GMP biosynthesis via salvage pathway (purine metabolism) in Pseudoalteromonas byunsanensis.
